Sulfur relay system - Dyella telluris
KEGG pathway dtl04122
Organism: Dyella telluris (Prokaryotes > Bacteria > other Gammaproteobacteria > Dyella)
Projected from a reference pathway through KEGG orthologs, so not all of it need apply to this organism.
Class: Genetic Information Processing > Folding, sorting and degradation

[Interactions and regulation (reference wiring, genes placed by orthology)]
H8F01_01330 [iscS] activates H8F01_03810 [TST].
H8F01_01960 [moaD] binds moeB/H8F01_01955 [moeZR].
H8F01_01330 [iscS] activates moeB/H8F01_01955 [moeZR].

[Genes]
H8F01_01330: cysteine desulfurase [K04487; EC 2.8.1.7]
H8F01_03810: sulfurtransferase [K01011; EC 2.8.1.1, 2.8.1.2]
mnmA (H8F01_18920): tRNA 2-thiouridine(34) synthase MnmA [K00566; EC 2.8.1.13]
moaA (H8F01_01975): GTP 3',8-cyclase MoaA [K03639; EC 4.1.99.22]
H8F01_01960: MoaD/ThiS family protein [K03636]
H8F01_01955: ThiF family adenylyltransferase [K21147; EC 2.7.7.80, 2.7.7.-, 2.8.1.11, 2.8.1.-]
moeB (H8F01_19095): molybdopterin-synthase adenylyltransferase MoeB [K21147; EC 2.7.7.80, 2.7.7.-, 2.8.1.11, 2.8.1.-]
H8F01_01965: NTP transferase domain-containing protein [K03637; EC 4.6.1.17]
moaC (H8F01_01970): cyclic pyranopterin monophosphate synthase MoaC [K03637; EC 4.6.1.17]
thiS (H8F01_12895): sulfur carrier protein ThiS [K03154]
